Glutathione metabolism in Gluconobacter kanchanaburiensis NBRC 103587

Class: Sulfur metabolism. Proteins placed by automatic annotation (unreviewed entries).

Member: gamma-glutamyltransferase (EC 2.3.2.2); glutathione gamma-glutamate hydrolase (EC 3.4.19.13). Genes: ggt (GKA01_04890, A0A511B6I4)
  an N-terminal (5-L-glutamyl)-[peptide] + an alpha-amino acid = 5-L-glutamyl amino acid + an N-terminal L-alpha-aminoacyl-[peptide] [RHEA:23904]
  glutathione + H2O = L-cysteinylglycine + L-glutamate [RHEA:28807]
  an S-substituted glutathione + H2O = an S-substituted L-cysteinylglycine + L-glutamate [RHEA:59468]
